One subsystem of EMBL GEMs Bradyrhizobium erythrophlei GAS242, a genome-scale metabolic model of Bradyrhizobium erythrophlei GAS242: 24 reactions and 36 genes.
The model file names no subsystems; reactions are grouped by the subsystem or pathway that their identifiers have in BiGG, VMH, KEGG or MetaCyc, so a group may be only a fragment of its pathway.

1. Cytochrome oxidase bd (ubiquinol-8: 2 protons)
   2 H+ [cytosol] + 0.5 O2 [cytosol] + Ubiquinol-8 [cytosol] -> H2O [cytosol] + Ubiquinone-8 [cytosol] + 2 H+ [extracellular space]
   Genes: WP_079566370.1 and WP_079566371.1

2. Cytochrome oxidase bd (ubiquinol-8: 2 protons) (periplasm)
   2 H+ [cytosol] + 0.5 O2 [cytosol] + Ubiquinol-8 [cytosol] -> H2O [cytosol] + Ubiquinone-8 [cytosol] + 2 H+ [periplasm]
   Genes: (WP_079566370.1 and WP_079566371.1) or (WP_079566409.1 and WP_079573312.1)

3. Cytochrome oxidase bo3 (ubiquinol-8: 2.5 protons)
   2.5 H+ [cytosol] + 0.5 O2 [cytosol] + Ubiquinol-8 [cytosol] -> H2O [cytosol] + Ubiquinone-8 [cytosol] + 2.5 H+ [extracellular space]
   Genes: WP_079566558.1 and WP_079566559.1 and WP_079566560.1 and WP_079566706.1

4. Cytochrome oxidase bo3 (ubiquinol-8: 4 protons) (periplasm)
   4 H+ [cytosol] + 0.5 O2 [cytosol] + Ubiquinol-8 [cytosol] -> H2O [cytosol] + Ubiquinone-8 [cytosol] + 4 H+ [periplasm]
   Genes: (WP_079566558.1 and WP_079566559.1 and WP_079566560.1 and WP_079566706.1) or (WP_079566558.1 and WP_079566706.1 and WP_079566707.1 and WP_079573392.1)

5. Glycerol-3-phosphate dehydrogenase (ubiquinone-8)
   Glycerol 3-phosphate + Ubiquinone-8 -> Dihydroxyacetone phosphate + Ubiquinol-8  (cytosol)
   Genes: WP_079564304.1

6. Glucose dehydrogenase (ubiquinone-8 as acceptor)
   Ubiquinone-8 [cytosol] + D-Glucose [extracellular space] + H2O [extracellular space] -> Ubiquinol-8 [cytosol] + D-Gluconate [extracellular space] + H+ [extracellular space]
   Genes: WP_079571650.1

7. Glucose dehydrogenase (ubiquinone-8 as acceptor) (periplasm)
   Ubiquinone-8 [cytosol] + D-Glucose [periplasm] + H2O [periplasm] -> Ubiquinol-8 [cytosol] + D-Gluconate [periplasm] + H+ [periplasm]
   Genes: WP_079566414.1 or WP_079567036.1 or WP_079571650.1

8. L-Lactate dehydrogenase (ubiquinone), EC 1.1.2.3
   L-Lactate + Ubiquinone-8 -> Pyruvate + Ubiquinol-8  (cytosol)
   Genes: WP_079567251.1 or WP_079568563.1

9. Pyruvate oxidase
   H2O + Pyruvate + Ubiquinone-8 -> Acetate + CO2 + Ubiquinol-8  (cytosol)
   Genes: WP_079564405.1

10. NADH dehydrogenase (ubiquinone-8 )
   H+ + NADH + Ubiquinone-8 -> NAD+ + Ubiquinol-8  (cytosol)
   Genes: WP_079566427.1 or WP_079566702.1

11. NADPH Quinone Reductase (Ubiquinone-8)
   H+ + NADPH + Ubiquinone-8 -> NADP+ + Ubiquinol-8  (cytosol)
   Genes: WP_079572367.1 or WP_079573781.1

12. NAD transhydrogenase, EC 1.6.1.3
   NAD+ + NADPH -> NADH + NADP+  (cytosol)
   Genes: WP_079573099.1 or (WP_079564918.1 and WP_079564920.1)

13. QRr
   H+ + NADPH + Ubiquinone -> NADP+ + Ubiquinol  (cytosol)
   Genes: WP_079565013.1

14. NAD(P) transhydrogenase, EC 1.6.1.1
   NADH [cytosol] + NADP+ [cytosol] + 2 H+ [extracellular space] -> 2 H+ [cytosol] + NAD+ [cytosol] + NADPH [cytosol]
   Genes: WP_079564918.1 and WP_079564920.1

15. NAD(P) transhydrogenase (periplasm), EC 1.6.1.1
   NADH [cytosol] + NADP+ [cytosol] + 2 H+ [periplasm] -> 2 H+ [cytosol] + NAD+ [cytosol] + NADPH [cytosol]
   Genes: WP_079564918.1 and WP_079564920.1

16. Thioredoxin reductase (NADPH), EC 1.8.1.9
   H+ + NADPH + Oxidized thioredoxin -> NADP+ + Reduced thioredoxin  (cytosol)
   Genes: WP_079564827.1 or WP_079566611.1 or WP_079571796.1 or WP_079573705.1 or (WP_079564827.1 and WP_079565729.1) or (WP_079564827.1 and WP_079565874.1)

17. CYO1a
   2 H+ [cytosol] + 2 Ferricytochrome c [cytosol] + Ubiquinol [cytosol] -> 2 H+ [extracellular space] + 2 Ferrocytochrome c C42H53FeN8O6S2 [cytosol] + Ubiquinone [cytosol]

18. CYO1b
   0.5 O2 + 2 Ferrocytochrome c C42H53FeN8O6S2 -> H2O + 2 Ferricytochrome c  (cytosol)
   Genes: WP_079566529.1 and WP_079566530.1 and WP_079566533.1 and WP_079573345.1

19. Cytochrome oxidase bd (menaquinol-8: 2 protons) (periplasm)
   2 H+ [cytosol] + Menaquinol 8 [cytosol] + 0.5 O2 [cytosol] -> H2O [cytosol] + Menaquinone 8 [cytosol] + 2 H+ [periplasm]
   Genes: WP_079566370.1 and WP_079566371.1

20. L-Lactate dehydrogenase (menaquinone), EC 1.1.2.3
   L-Lactate + Menaquinone 8 -> Menaquinol 8 + Pyruvate  (cytosol)
   Genes: WP_079567251.1 or WP_079568563.1

21. NADH dehydrogenase (menaquinone-8 & 0 protons)
   H+ + Menaquinone 8 + NADH -> Menaquinol 8 + NAD+  (cytosol)
   Genes: WP_079566702.1 or WP_079567072.1

22. NADPH Quinone Reductase (Menaquinone-8)
   H+ + Menaquinone 8 + NADPH -> Menaquinol 8 + NADP+  (cytosol)
   Genes: WP_079567072.1

23. NADH dehydrogenase (demethylmenaquinone-8 & 0 protons)
   2-Demethylmenaquinone 8 + H+ + NADH -> 2-Demethylmenaquinol 8 + NAD+  (cytosol)
   Genes: WP_079566702.1

24. Trimethylamine N-oxide reductase (demethylmenaquinol 8)
   2-Demethylmenaquinol 8 [cytosol] + H+ [extracellular space] + Trimethylamine N-oxide [extracellular space] -> 2-Demethylmenaquinone 8 [cytosol] + H2O [extracellular space] + Trimethylamine [extracellular space]

Genes: WP_079566529.1, WP_079566530.1, WP_079566533.1, WP_079573345.1, WP_079566370.1, WP_079566371.1, WP_079566409.1, WP_079573312.1, WP_079566558.1, WP_079566559.1, WP_079566560.1, WP_079566706.1, WP_079566707.1, WP_079573392.1, WP_079564304.1, WP_079571650.1, WP_079566414.1, WP_079567036.1, WP_079567251.1, WP_079568563.1, WP_079566702.1, WP_079567072.1, WP_079566427.1, WP_079572367.1, WP_079573781.1, WP_079573099.1, WP_079564918.1, WP_079564920.1, WP_079564405.1, WP_079565013.1, WP_079564827.1, WP_079566611.1, WP_079571796.1, WP_079573705.1, WP_079565729.1, WP_079565874.1

Subsystem: Oxidative Phosphorylation